RNA biosynthesis > transcriptional regulation > GRF-GIF transcription factor complex
Aquilegia oxysepala, MapMan bin assignment (PLAZA 5.0)

Identifier: 15.5.50
Parent bin: RNA biosynthesis > transcriptional regulation
Child terms with annotated genes: RNA biosynthesis > transcriptional regulation > GRF-GIF transcription factor complex > component GRF (10); RNA biosynthesis > transcriptional regulation > GRF-GIF transcription factor complex > cofactor component GIF (2)

RNA biosynthesis > transcriptional regulation > GRF-GIF transcription factor complex > component GRF (10):
Aqoxy5G04212, Aqoxy2G01355, Aqoxy7G00974, Aqoxy3G01897, Aqoxy2G03866, Aqoxy6G02453, Aqoxy7G00563, Aqoxy4G02853, Aqoxy1G04255, Aqoxy7G01054

RNA biosynthesis > transcriptional regulation > GRF-GIF transcription factor complex > cofactor component GIF (2):
Aqoxy5G00296, Aqoxy5G04338
